MapMan bin: RNA processing > ribonuclease activities > RNA-dependent RNase P complex > component RPP21
Species: Punica granatum
Database: MapMan bin assignment (PLAZA 5.0)
Identifier: 16.6.3.7
Parent bin: RNA processing > ribonuclease activities > RNA-dependent RNase P complex

Genes assigned to this bin (1):
- PGR031G2604
